One subsystem of EMBL GEMs Cedecea neteri SSMD04, a genome-scale metabolic model of Cedecea neteri SSMD04: 12 reactions and 17 genes.
The model file names no subsystems; reactions are grouped by the subsystem or pathway that their identifiers have in BiGG, VMH, KEGG or MetaCyc, so a group may be only a fragment of its pathway.

- NADP+ + D-Serine <-> 2-Aminomalonate semialdehyde + H+ + NADPH in the cytosol. D-serine dehydrogenase, encoded by WP_038472597.1.
- NADP+ + L-Serine <-> 2-Aminomalonate semialdehyde + H+ + NADPH in the cytosol. L-serine dehydrogenase (EC 1.1.1.276), encoded by WP_038472597.1 or WP_038479214.1.
- ATP + (R)-Glycerate -> D-Glycerate 2-phosphate + ADP + H+ in the cytosol. Glycerate kinase (EC 2.7.1.31), encoded by WP_038478419.1.
- 3-Phospho-D-glycerate + NAD+ -> 3-Phosphohydroxypyruvate + H+ + NADH in the cytosol. Phosphoglycerate dehydrogenase (EC 1.1.1.95), encoded by WP_038473871.1 or WP_038479096.1.
- 3-Phosphohydroxypyruvate + L-Glutamate -> 2-Oxoglutarate + O-Phospho-L-serine in the cytosol. Phosphoserine transaminase (EC 2.6.1.52), encoded by WP_038474040.1.
- H2O + O-Phospho-L-serine -> Phosphate + L-Serine in the cytosol. Phosphoserine phosphatase (L-serine) (EC 3.1.3.3), encoded by WP_038475761.1 or WP_038478062.1 or WP_038483228.1.
- L-Serine + 5,6,7,8-Tetrahydrofolate <-> Glycine + H2O + 5,10-Methylenetetrahydrofolate in the cytosol. Glycine hydroxymethyltransferase, reversible (EC 2.1.2.1), encoded by WP_038479905.1.
- Acetyl-CoA + Glycine <-> L-2-Amino-3-oxobutanoate + CoA in the cytosol. Glycine C-acetyltransferase (EC 2.3.1.37), encoded by WP_038477128.1.
- L-Serine -> Ammonium + Pyruvate in the cytosol. L-serine deaminase (EC 4.3.1.19), encoded by WP_038476957.1 or WP_038479344.1 or WP_038482098.1 or (WP_038479344.1 and WP_038482098.1).
- H2O + O-Phospho-L-serine -> Phosphate + L-Serine in the periplasm. Phospho-L-serine phosphatase (periplasmic) (EC 3.1.3.3), encoded by WP_038476667.1.
- D-Serine -> Ammonium + Pyruvate in the cytosol. D-serine deaminase (EC 4.3.1.18), encoded by WP_038477652.1.
- NAD+ + L-Threonine -> L-2-Amino-3-oxobutanoate + H+ + NADH in the cytosol. L-threonine dehydrogenase (EC 1.1.1.103), encoded by WP_038477125.1.

Genes: WP_038472597.1, WP_038479905.1, WP_038477128.1, WP_038478419.1, WP_038479214.1, WP_038473871.1, WP_038479096.1, WP_038474040.1, WP_038475761.1, WP_038478062.1, WP_038483228.1, WP_038476667.1, WP_038477652.1, WP_038476957.1, WP_038479344.1, WP_038482098.1, WP_038477125.1

Subsystem: Glycine and Serine Metabolism